# Protein modification > glycosylation > N-linked glycosylation > dolichol-phosphate biosynthesis > polyprenol reductase (PPRD)

Organism: Zea mays
Source: MapMan bin assignment (MapMan store resource 537)

Genes assigned to this bin (1):
- LOC100502028 (polyprenol reductase 1)

Identifier: 18.1.1.1.1
Parent bin: Protein modification > glycosylation > N-linked glycosylation > dolichol-phosphate biosynthesis
